Organism: Noviherbaspirillum UKPF54, genome GCF_007874125.1 (Betaproteobacteria); 10 of 10 orthologous groups of one pathway present.

- PyrB, Asparta (COG0540; Hte carbamoyltransferase, catalytic subunit): FAY22_RS13445 (WP_146330679.1, 319 aa)
- PyrC, Dihydroorotase (COG0418; EC 3.5.2.3): FAY22_RS21430 (WP_146332909.1, 349 aa)
- AllB, Dihydroorotase (COG0044; EC 3.5.2.3): FAY22_RS13440 (WP_146330678.1, 428 aa)
- PyrD, Dihydroorotate dehydrogenase (COG0167; EC 1.3.5.2): FAY22_RS02680 (WP_146328796.1, 247 aa), FAY22_RS02990 (WP_146328849.1, 347 aa)
- PyrE, Orotate phosphoribosyltransferase (COG0461; EC 2.4.2.10): FAY22_RS15320 (WP_146331015.1, 221 aa)
- PyrF, Orotidine-5'-phosphate decarboxylase (COG0284; EC 4.1.1.23): FAY22_RS12415 (WP_146330493.1, 275 aa)
- Adk, Adenylate kinase (COG0563; EC 2.7.4.3): FAY22_RS02770 (WP_146328812.1, 218 aa)
- PyrH, Uridylate kinase (COG0528; EC 2.7.4.22): FAY22_RS06300 (WP_146329424.1, 238 aa)
- Ndk, Nucleoside diphosphate kinase (COG0105; EC 2.7.4.6): FAY22_RS09625 (WP_146330001.1, 141 aa)
- PyrG, CTP synthase (UTP-ammonia lyase) (COG0504; EC 6.3.4.2): FAY22_RS05105 (WP_146329216.1, 552 aa)

Pathway or system: Pyrimidine biosynthesis.
